Protein lipoylation via endogenous pathway in Rufibacter radiotolerans

Class: Protein modification. Proteins placed by automatic annotation (unreviewed entries).

Sub-pathway: protein N(6)-(lipoyl)lysine from octanoyl-[acyl-carrier-protein]
Step 1 of 2: lipoyl(octanoyl) transferase (EC 2.3.1.181). Genes: lipB (TH63_18800, A0A0H4W9S9)
  octanoyl-[ACP] + L-lysyl-[protein] = N(6)-octanoyl-L-lysyl-[protein] + holo-[ACP] + H(+) [RHEA:17665]
Step 2 of 2: lipoyl synthase (EC 2.8.1.8). Genes: lipA (TH63_19065, A0A0H4WBE7)
  [[Fe-S] cluster scaffold protein carrying a second [4Fe-4S](2+) cluster] + N(6)-octanoyl-L-lysyl-[protein] + 2 oxidized [2Fe-2S]-[ferredoxin] + 2 S-adenosyl-L-methionine + 4 H(+) = [[Fe-S] cluster scaffold protein] + N(6)-[(R)-dihydrolipoyl]-L-lysyl-[protein] + 4 Fe(3+) + 2 hydrogen sulfide + 2 5'-deoxyadenosine + 2 L-methionine + 2 reduced [2Fe-2S]-[ferredoxin] [RHEA:16585]
